Phosphatidylglycerol biosynthesis in Gracilibacillus dipsosauri

Class: Phospholipid metabolism. Proteins placed by automatic annotation (unreviewed entries).

Sub-pathway: phosphatidylglycerol from CDP-diacylglycerol
Step 1 of 2: CDP-diacylglycerol--glycerol-3-phosphate 1-phosphatidyltransferase (EC 2.7.8.5). Genes: pgsA (DLJ74_10345, A0A317L4T4)
  a CDP-1,2-diacyl-sn-glycerol + sn-glycerol 3-phosphate = a 1,2-diacyl-sn-glycero-3-phospho-(1'-sn-glycero-3'-phosphate) + CMP + H(+) [RHEA:12593]
